superpathway of rosmarinic acid biosynthesis

Organism: Chromochloris zofingiensis
Source: CzofingiensisCyc enzyme list, placed on PMN pathways by enzyme name (computationally predicted pathway/genome database)

Steps:
[rosmarinic acid biosynthesis II]
1. 5,6,7,8-tetrahydrobiopterin + L-tyrosine + dioxygen => L-dopa + 4a-hydroxy-L-erythro-5,6,7,8-tetrahydrobiopterin (EC 1.14.16.2; TYROSINE-3-MONOOXYGENASE-RXN)
2. L-dopa + 2-oxoglutarate <=> 3-(3,4-dihydroxyphenyl)pyruvate + L-glutamate (EC 2.6.1.49; 2.6.1.49-RXN)
3. 3-(3,4-dihydroxyphenyl)pyruvate + NAD(P)H + H+ => (R)-3-(3,4-dihydroxyphenyl)lactate + NAD(P)+ (EC 1.1.1.237; RXN-7632)
4. (R)-3-(3,4-dihydroxyphenyl)lactate + (E)-caffeoyl-CoA => rosmarinate + coenzyme A (EC 2.3.1.140; RXN-7633)
[rosmarinic acid biosynthesis I]
5. L-phenylalanine => trans-cinnamate + ammonium (EC 4.3.1.25, 4.3.1.24; PHENYLALANINE-AMMONIA-LYASE-RXN)
   no enzyme is linked to this step in the database
6. H+ + trans-cinnamate + dioxygen + NADPH => H2O + NADP+ + 4-coumarate (EC 1.14.13.11; TRANS-CINNAMATE-4-MONOOXYGENASE-RXN)
   enzyme: cinnamate 4-hydroxylase, encoded by Cz10g28330
7. 4-coumarate + coenzyme A + ATP => (E)-4-coumaroyl-CoA + AMP + diphosphate (EC 6.2.1.12; 4-COUMARATE--COA-LIGASE-RXN)
   no enzyme is linked to this step in the database
8. (R+)-3-(4-hydroxyphenyl)lactate + (E)-4-coumaroyl-CoA => 4-coumaroyl-4'-hydroxyphenyllactate + coenzyme A (EC 2.3.1.-; RXN-7626)
   no enzyme is linked to this step in the database
9. 4-coumaroyl-4'-hydroxyphenyllactate + a reduced [NADPH-hemoprotein reductase] + dioxygen => 4-coumaroyl-3',4'-dihydroxyphenyllactate + an oxidized [NADPH-hemoprotein reductase] + H2O (EC 1.14.14.-; RXN-7630)
   no enzyme is linked to this step in the database
10. 4-coumaroyl-3',4'-dihydroxyphenyllactate + a reduced [NADPH-hemoprotein reductase] + dioxygen => rosmarinate + an oxidized [NADPH-hemoprotein reductase] + H2O (EC 1.14.14.-; RXN-7631)
   no enzyme is linked to this step in the database
11. 4-coumaroyl-4'-hydroxyphenyllactate + a reduced [NADPH-hemoprotein reductase] + dioxygen => caffeoyl-4'-hydroxyphenyllactate + an oxidized [NADPH-hemoprotein reductase] + H2O (EC 1.14.14.-; RXN-7628)
   no enzyme is linked to this step in the database
   follows step 8
12. caffeoyl-4'-hydroxyphenyllactate + a reduced [NADPH-hemoprotein reductase] + dioxygen => rosmarinate + an oxidized [NADPH-hemoprotein reductase] + H2O (EC 1.14.14.-; RXN-7629)
   no enzyme is linked to this step in the database
13. L-tyrosine + 2-oxoglutarate <=> 3-(4-hydroxyphenyl)pyruvate + L-glutamate (EC 2.6.1.1, 2.6.1.57, 2.6.1.5, 2.6.1.27; TYROSINE-AMINOTRANSFERASE-RXN)
   enzyme: tyrosine aminotransferase, encoded by Cz08g03110
14. 3-(4-hydroxyphenyl)pyruvate + NAD(P)H + H+ => (R+)-3-(4-hydroxyphenyl)lactate + NAD(P)+ (EC 1.1.1.237; 1.1.1.222-RXN)
   no enzyme is linked to this step in the database

Genes (2): Cz10g28330, Cz08g03110

Identifier: PWY-5071
Pathway class: Cinnamate Biosynthesis
Sub-pathways: rosmarinic acid biosynthesis I
Linked pathways: L-tyrosine -> L-tyrosine biosynthesis II
Expected taxonomic range: Tracheophyta
Expected taxonomic range: Tracheophyta
References: PMID 12482446, 12721853, 11943155, 5484678, 15284489, 16133208, 7948897

Summary (from the reference record of this pathway):
General background: This superpathway illustrates the metabolic steps of the rosmarinic acid biosynthesis. Rosmarinic acid (RA) is an ester of caffeic acid and 3,4-dihydrophenyllactic acid and is widely spread in species of the Lamiaceae and Boraginaceae [PMID 12482446] but also occurs in lower plants such as ferns and hornworts [PMID 12721853]. Beside rosmarinic acid its 3'-O-β-glucoside (rosmarinic acid 3'-O-β-glucoside) has been identified in the hornwort Anthoceros agrestis [PMID 16133208] accumulating up to 1% of the cell dry weight. Other rosmarinic acid derivatives of biological importance are lithospermic acid, a conjugate of rosmarinic acid and caffeic acid, and lithospermic acid B a dimer of rosmarinic acid [PMID 12482446]. The biosynthesis of rosmarinic acid has been extensively studied for two reasons. Rosmarinic acid has been shown to be a useful compound with regard to medicine virtue and as food additive. In addition, RA is considered as a preformed, constitutively accumulated compound involved in the defense against microbes. The other reason was the challenge to unravel the interesting biosynthesis consisting of two parallel biosynthetic pathways that have to be regulated in a coordinated manner [PMID 11943155]. About the pathway: RA biosynthesis has been first investigated in Mentha arvense and Mentha piperita [PMID 5484678] confirming the involvement of two parallel pathways for the making of rosmarinic acid. The metabolic origin for the formation of the two crucial compounds coumaroyl-CoA and 4-hydroxyphenyllactate was identified as L-phenylalanine and L-tyrosine, respectively. The most experimental support for the RA biosynthesis has been obtained from species of the Lamiaceae family (Coleus blumei, Anchusa officinalis) elucidating the detailed enzymatic steps resulting in the formation of RA (rosmarinic acid biosynthesis I) [PMID 12482446]. Coumaroyl-CoA is one of the essential components being used for the assembly of rosmarinic acid. It is derived from L-phenylalanine in three well characterized enzymatic steps in plants catalyzed by L-phenylalanine-ammonia-lyase (PAL), cinnamic acid 4-hydroxylase (C4H) and 4-coumaric acid-CoA ligase (4CL) (compare phenylpropanoid biosynthesis, initial reactions). The other metabolic branch contributing to the biosynthesis of RA originates from L-tyrosine resulting in the formation of 4-hydroxyphenyllactate (4HPL). The two moieties of the parallel pathways are connected by rosmarinic acid synthase (RAS) catalyzing a transesterification reaction. The RAS accepted caffeoyl-CoA and 3,4-dihydroxyphenyllactic acid (DHPL) resulting in the formation of rosmarinic acid. It should be noted that only the R(+)-stereoisomer of 3,4-dihydroxyphenyllactic acid is accepted by the RAS. On the other side 4-coumaroyl-CoA and either DHPL or its monohydroxylated isomer, 4-hydroxyphenyllactic acid (pHPL) was converted to their corresponding coumaroyl-hydroxyphenyllactates. The enzymatic capability of RAS and the precedent enzyme hydroxypuruvate reductase [PMID 15284489] to accept different substrates (mono- or dihydroxylated forms of phenyllactates/phenylacetates) prompted the proposition for a potential second biosynthetic route for RA (rosmarinic acid biosynthesis II). The enzyme catalyzing the entry step into this potential pathway is tyrosine hydroxylase (EC 1.14.16.2) and has been purified from Portulaca grandiflora. The formation of L-3,4-dihydroxyphenylalanine (DOPA) can also be accomplished by the action of polyphenol oxidases (EC 1.10.3.1) (e.g. [PMID 7948897]). It is not known precisely at what stage or order in the rosmarinic acid biosynthesis the two hydroxygroups in the 3- and 3'-position of the phenolic rings of 4-coumaroyl-4'-hydroxyphenyllactate are introduced. These two last steps are catalyzed by two separate cytochrome P450 dependent monooxygenases introducing hydroxyl groups to the 3- and 3'-position of 4-coumaroyl-4'-hydroxyphenyllactate [PMID 11943155]. Whereas the 3-hydroxylation of this hydroxycinnamic acid ester has been established the 3'-hydroxylation has yet to be fully characterized.
